Protein lipoylation via exogenous pathway in Rhizophagus irregularis DAOM 181602=DAOM 197198

Class: Protein modification. Proteins placed by automatic annotation (unreviewed entries).

Sub-pathway: protein N(6)-(lipoyl)lysine from lipoate
Step 1 of 2: lipoate--protein ligase (EC 6.3.1.20). Genes: GLOIN_2v1713264 (U9TDT2)
  L-lysyl-[lipoyl-carrier protein] + (R)-lipoate + ATP = N(6)-[(R)-lipoyl]-L-lysyl-[lipoyl-carrier protein] + AMP + diphosphate + H(+) [RHEA:49288]
